Amino Acid Metabolism in Petrimonas mucosa
Subsystem of EMBL GEMs Petrimonas mucosa, a genome-scale metabolic model of Petrimonas mucosa. It holds 9 reactions and 7 genes.
The model file names no subsystems; reactions are grouped by the subsystem or pathway that their identifiers have in BiGG, VMH, KEGG or MetaCyc, so a group may be only a fragment of its pathway.

reaction | equation | compartment | EC | gene rule | PMID
ALAD_L: L-alanine dehydrogenase | L-Alanine + H2O + Nicotinamide adenine dinucleotide => H+ + Nicotinamide adenine dinucleotide - reduced + Ammonium + Pyruvate | cytosol | 1.4.1.1 | WP_071136370.1 | -
CSPMDDH: Carboxyspermidine dehydrogenase | L-Aspartate 4-semialdehyde + H+ + Nicotinamide adenine dinucleotide phosphate - reduced + Putrescine => H2O + Nicotinamide adenine dinucleotide phosphate + Carboxyspermidine | cytosol | 1.5.1.43 | WP_071137059.1 | -
CSPMDDC: Carboxynorspermidine decarboxylase | H+ + Carboxyspermidine => CO2 + Spermidine | cytosol | 4.1.1.96 | WP_071138283.1 | -
LDAPAT: LL-diaminopimelate aminotransferase | LL-2,6-Diaminoheptanedioate + 2-Oxoglutarate => L-Glutamate + H+ + H2O + 2,3,4,5-Tetrahydrodipicolinate | cytosol | 2.6.1.83 | WP_071137513.1 | -
ORNTAC: Ornithine transacetylase | N2-Acetyl-L-ornithine + L-Glutamate <=> N-Acetyl-L-glutamate + Ornithine | cytosol | 2.3.1.35 | WP_071137921.1 | -
PACCOAL2: Phenylacetate-CoA ligase (hydroxyphenylacetate) | ATP + Coenzyme A + 4-Hydroxyphenylacetate => AMP + Diphosphate + 4 Hydroxyphenylacetyl CoA C29H42N7O18P3S | cytosol | 6.2.1.- | WP_071137763.1 | -
PACCOAL3: Phenylacetate-CoA ligase (indoleacetate) | ATP + Coenzyme A + Indole 3 acetate => AMP + Diphosphate + S-2-(indol-3-yl)acetyl-CoA | cytosol | - | WP_071137763.1 | -
PUTA3 | L-Glutamate 5-semialdehyde + H2O + Nicotinamide adenine dinucleotide => L-Glutamate + 2 H+ + Nicotinamide adenine dinucleotide - reduced | cytosol | 1.2.1.88 | WP_071136460.1 | -
STPT1: Phosphoserine:homoserine phosphotransferase | L-Homoserine + O-Phospho-L-serine => O-Phospho-L-homoserine + L-Serine | cytosol | - | - | -

Genes: WP_071136370.1, WP_071138283.1, WP_071137059.1, WP_071137513.1, WP_071137921.1, WP_071137763.1, WP_071136460.1